# RNA degradation - Aeromonas oralensis
KEGG pathway aoj03018
Organism: Aeromonas oralensis (Prokaryotes > Bacteria > other Gammaproteobacteria > Aeromonas)
Derived from the reference map by orthology, which does not show that the pathway is active here.
Only part of this genome's gene assignments is listed here.
Class: Genetic Information Processing > Folding, sorting and degradation

[Genes]
* pfkA (ACPDZI_11750): 6-phosphofructokinase 1 [K00850; EC 2.7.1.11]
* ppk1 (ACPDZI_07610): polyphosphate kinase [K00937; EC 2.7.4.1]
* pnp (ACPDZI_16935): polyribonucleotide nucleotidyltransferase [K00962; EC 2.7.7.8]
* pcnB (ACPDZI_18245): poly(A) polymerase [K00970; EC 2.7.7.19]
* eno (ACPDZI_03880): enolase 1/2/3 [K01689; EC 4.2.1.11]
* rho (ACPDZI_22945): transcription termination factor Rho [K03628]
* recQ (ACPDZI_21550): ATP-dependent DNA helicase RecQ [K03654; EC 5.6.2.4]
* hfq (ACPDZI_04440): host factor-I protein [K03666]
* hfq (ACPDZI_19595): host factor-I protein [K03666]
* rhlB (ACPDZI_22935): ATP-dependent RNA helicase RhlB [K03732; EC 5.6.2.7]
* dnaK (ACPDZI_15245): molecular chaperone DnaK [K04043]
* groL (ACPDZI_04105): chaperonin GroEL [K04077; EC 5.6.1.7]
* rne (ACPDZI_10920): ribonuclease E [K08300; EC 3.1.26.12]
* rppH (ACPDZI_02775): putative (di)nucleoside polyphosphate hydrolase [K08311; EC 3.6.1.-]
* ACPDZI_11895: DEAD/DEAH box helicase [K11927; EC 5.6.2.7]
* rnr (ACPDZI_03200): ribonuclease R [K12573; EC 3.1.13.1]
* ppk2 (ACPDZI_08330): polyphosphate kinase [K22468; EC 2.7.4.34]
